Hydrogen sulfide biosynthesis in Nitrincola tibetensis

Class: Sulfur metabolism. Proteins placed by automatic annotation (unreviewed entries).

Sub-pathway: sulfite from sulfate
Step 1 of 3: sulfate adenylyltransferase (EC 2.7.7.4). Genes: cysN (DN062_16515, A0A364NI46), cysD (DN062_16520, A0A364NI60)
  sulfate + ATP + H(+) = adenosine 5'-phosphosulfate + diphosphate [RHEA:18133]
